Selenocysteinyl-tRNA(Sec) biosynthesis in Campylobacter mucosalis CCUG 21559

Class: Aminoacyl-tRNA biosynthesis. Proteins placed by automatic annotation (unreviewed entries).

Sub-pathway: L-seryl-tRNA(Sec) from L-serine and tRNA(Sec)
Step 1 of 1: serine--tRNA ligase (EC 6.1.1.11). Genes: serS (CMUC_1804, A0A6G5QIR5)
  tRNA(Sec) + L-serine + ATP = L-seryl-tRNA(Sec) + AMP + diphosphate + H(+) [RHEA:42580]
  tRNA(Ser) + L-serine + ATP = L-seryl-tRNA(Ser) + AMP + diphosphate + H(+) [RHEA:12292]

Sub-pathway: selenocysteinyl-tRNA(Sec) from L-seryl-tRNA(Sec) (bacterial route)
Step 1 of 1: L-seryl-tRNA(Sec) selenium transferase (EC 2.9.1.1). Genes: selA (CMUC_0421, A0A6G5QF36)
  L-seryl-tRNA(Sec) + selenophosphate + H(+) = L-selenocysteinyl-tRNA(Sec) + phosphate [RHEA:22728]
